Organism: Brachypodium distachyon
Source: PlantRegMap
Method: promoter motif matches that lie in conserved elements or pass the FunTFBS conservation filter

Targets with a functional binding site (FunTFBS) (9):
Bradi1g27402, Bradi1g72040, Bradi2g54570, Bradi3g22015, Bradi3g42180, Bradi4g10030, Bradi4g11310, Bradi4g27220, Bradi5g15540

Targets with a motif in a conserved element (65):
Bradi4g23358, Bradi5g21950, Bradi2g41020, Bradi4g17001, Bradi4g23356, Bradi2g32833, Bradi5g17285, Bradi1g67965, Bradi1g49663, Bradi3g56190, Bradi1g50832, Bradi1g22540, Bradi5g10230, Bradi3g32080, Bradi2g50220, Bradi3g46570, Bradi1g66720, Bradi5g22060, Bradi4g39370, Bradi1g39217, Bradi3g39860, Bradi1g52187, Bradi1g24131, Bradi5g20960, Bradi4g01972,
Bradi2g12423, Bradi1g05764, Bradi3g19927, Bradi1g47290, Bradi3g36217, Bradi2g17064, Bradi4g16280, Bradi4g31140, Bradi1g75700, Bradi4g27735, Bradi1g04215, Bradi1g60291, Bradi2g22320, Bradi4g08470, Bradi2g04003, Bradi1g46652, Bradi3g05750, Bradi1g65085, Bradi1g05715, Bradi4g22245, Bradi2g40956, Bradi2g26560, Bradi2g53640, Bradi1g78752, Bradi2g02823,
Bradi1g72030, Bradi3g39056, Bradi1g29750, Bradi2g32560, Bradi1g65430, Bradi5g23045, Bradi1g28935, Bradi1g05707, Bradi4g35890, Bradi2g35467, Bradi2g46460, Bradi2g53630, Bradi1g39206, Bradi4g34840, Bradi1g03670

Regulon: Bradi4g36460 targets
